# Cellular respiration > oxidative phosphorylation > NADH dehydrogenase complex > non-core modules > beta subcomplex > component NDUFB2

Organism: Vanilla planifolia
Source: MapMan bin assignment (PLAZA 5.0)

Genes assigned to this bin (1):
- HPP92_021050

Identifier: 2.4.1.4.2.2
Parent bin: Cellular respiration > oxidative phosphorylation > NADH dehydrogenase complex > non-core modules > beta subcomplex
